hydroxyjasmonate sulfate biosynthesis

Organism: Ricinus communis
Source: CastorbeanCyc enzyme list, placed on PMN pathways by enzyme name (computationally predicted pathway/genome database)

Identifier: PWY-6235
Synonyms: OHJA sulfate biosynthesis; hydroxyjasmonic acid sulfate biosynthesis
Pathway class: Jasmonate Biosynthesis
Linked pathways: a jasmonate -> jasmonic acid biosynthesis; (-)-jasmonate -> jasmonic acid biosynthesis
Evidence in the reference record: experimental
References: PMID 12637544

Summary (from the reference record of this pathway):
Jasmonates are an important class of compounds, related to jasmonic acid, found in many, if not all, plant species. These compounds may participate in a number of biological processes including resistance to herbivores and some pathogens, senescence, reproductive development, and protection against ozone (reviewed in [PMID 19025383, 16807821, 17513307]). Many different jasmonate precursors and jasmonate derivatives, including trans-12-hydroxyjasmonate (12-OHJA) and a 12-hydroxyjasmonate sulfate (12-OHJA sulfate) have been identified throughout the plant kingdom [PMID 17995915]. No biological activity has been attributed to the sulfated 12-OHJA derivative. Unlike the active compound, methyl JA, a 12-hydroxyjasmonate sulfate does not inhibit germination or root elongation in tomato seedlings [PMID 17995915]. Moreover, this is not likely to be a hydrolyzable storage form of hydroxyjasmonate because the Arabidopsis genome is not predicted to encode sulfatases [PMID 12637544]. The biological relevance of 12-OHJA is more ambiguous. trans-12-hydroxyjasmonate behaves the same as a 12-hydroxyjasmonate sulfate in root growth and germination assays in tomato, suggesting that it is also biologically inactive in that species [PMID 17995915]. However, 12-OHJA can induce tuber formation in potatoes. 12-OHJA also prompts distinct sets of transcriptional changes when compared to other jasmonates in tomato [PMID 17995915]. Neither of these compounds has been functionally characterized in Arabidopsis thaliana. Two enzymes are required for this biological pathway. To date, no hydroxylase capable of catalyzing the formation of trans-12-hydroxyjasmonate or an 11-hydroxyjasmonate have been identified. But, in vitro analyses have led to the indentification of an enzyme, sulfotransferase, capable of acting on both these substrates [PMID 12637544]. As seen with other aspects of the JA biosynthetic pathway, there may be multiple levels of regulation controlling the synthesis of these compounds. For example, transcript levels of the ST2A enzyme are up-regulated by its substrate, trans-12-hydroxyjasmonate indicating a possible feed-forward loop to tightly regulate the level of free 12-OHJA in Arabidopsis thaliana [PMID 12637544].

Reactions in order:
1. a jasmonate + dioxygen + NADPH + H+ => tuberonic acid + NADP+ + H2O (EC 1.14.13.dl; RXN-10450)
   no enzyme is linked to this step in the database
2. tuberonic acid + 3'-phosphoadenylyl-sulfate => adenosine 3',5'-bisphosphate + a 12-hydroxyjasmonate sulfate + H+ (EC 2.8.2; RXN-10451)
   enzyme: 12-hydroxyjasmonate sulfotransferase, encoded by 30040.T000001, 29609.T000025, 29686.T000001, 35683.T000001

Genes (4): 30040.T000001, 29609.T000025, 29686.T000001, 35683.T000001
